AMP biosynthesis via salvage pathway in Lactobacillus amylolyticus DSM 11664

Class: Purine metabolism. Proteins placed by automatic annotation (unreviewed entries).

Sub-pathway: AMP from ADP
Step 1 of 1: adenylate kinase (EC 2.7.4.3). Genes: adk (HMPREF0493_0759, D4YT98)
  AMP + ATP = 2 ADP [RHEA:12973]

Sub-pathway: AMP from adenine
Step 1 of 1: adenine phosphoribosyltransferase (EC 2.4.2.7). Genes: apt (HMPREF0493_1276, D4YUR5)
  AMP + diphosphate = 5-phospho-alpha-D-ribose 1-diphosphate + adenine [RHEA:16609]
